MapMan bin: Cell cycle organisation > DNA replication > initiation > auxiliary factor (CDC45)
Species: Magnolia biondii
Database: MapMan bin assignment (PLAZA 5.0)
Identifier: 13.2.2.1
Parent bin: Cell cycle organisation > DNA replication > initiation

Genes assigned to this bin (1):
- MBI19_g34091_MAGBIO
